Protein modification > targeting peptide maturation > endomembrane system > gamma secretase complex > component NCT
Sorghum bicolor, MapMan bin assignment (PLAZA 5.0)

Identifier: 18.11.1.5.2
Parent bin: Protein modification > targeting peptide maturation > endomembrane system > gamma secretase complex

Genes assigned to this bin (1):
- LOC110435048 (nicastrin)
